Organism: Miscanthus sinensis
Source: MapMan bin assignment (PLAZA 5.0)

Genes assigned to this bin (3):
- Misin06G137600
- Misin16G060200
- Misin05G148800

MapMan bin: Protein modification > phosphorylation > protein serine/threonine phosphatase superfamily > PPP Fe-Zn-dependent phosphatase families > PP4-class phosphatase complex > regulatory component PP4R3
Identifier: 18.4.25.1.3.3
Parent bin: Protein modification > phosphorylation > protein serine/threonine phosphatase superfamily > PPP Fe-Zn-dependent phosphatase families > PP4-class phosphatase complex
